# Glyoxylate and dicarboxylate metabolism - Aythya fuligula (tufted duck)
KEGG pathway aful00630
Organism: Aythya fuligula (tufted duck) (Eukaryotes > Animals > Birds > Anseriformes)
Genes are placed on KEGG's reference pathway by orthology. The organism may not use every step.
Class: Metabolism > Carbohydrate metabolism

## Propanoyl-CoA metabolism, propanoyl-CoA => succinyl-CoA (module M00741, complete in this genome)
1. Propanoyl-CoA => (S)-Methylmalonyl-CoA. ATP + Propanoyl-CoA + HCO3- <=> ADP + Orthophosphate + (S)-Methylmalonyl-CoA (R01859, EC 6.4.1.3). Catalysed by propionyl-CoA carboxylase alpha subunit: PCCA (116498620); propionyl-CoA carboxylase beta subunit: PCCB (116492605).
2. (S)-Methylmalonyl-CoA => (R)-Methylmalonyl-CoA. (R)-Methylmalonyl-CoA <=> (S)-Methylmalonyl-CoA (R02765, EC 5.1.99.1). Catalysed by methylmalonyl-CoA/ethylmalonyl-CoA epimerase: MCEE (116493422).
3. (R)-Methylmalonyl-CoA <=> Succinyl-CoA (R00833, EC 5.4.99.2). Catalysed by methylmalonyl-CoA mutase: MMUT (116487915).

## Photorespiration (module M00532, partly present)
1. D-Ribulose 1,5-bisphosphate => 2-Phosphoglycolate + 3-Phospho-D-glycerate. Reaction R03140. No gene is listed for this step.
2. 2-Phosphoglycolate => Glycolate. 2-Phosphoglycolate + H2O <=> Glycolate + Orthophosphate (R01334, EC 3.1.3.18). Catalysed by phosphoglycolate phosphatase: PGP (116495316).
3. Glycolate + Oxygen <=> Glyoxylate + Hydrogen peroxide (R00475, EC 1.1.3.15). Catalysed by (S)-2-hydroxy-acid oxidase: HAO2 (116501967), HAO1 (116488186).
4. Hydrogen peroxide => Oxygen. 2 Hydrogen peroxide <=> Oxygen + 2 H2O (R00009, EC 1.11.1.6). Catalysed by catalase: CAT (116489734).
5. From the product of step 3: Glyoxylate + L-Glutamate => 2-Oxoglutarate + Glycine. Glycine + 2-Oxoglutarate <=> Glyoxylate + L-Glutamate (R00372, EC 2.6.1.44). Catalysed by alanine-glyoxylate transaminase / serine-glyoxylate transaminase / serine-pyruvate transaminase: AGXT (116492735).
* Alternative to step 5: Glyoxylate => Glycine. L-Alanine + Glyoxylate <=> Pyruvate + Glycine (R00369, EC 2.6.1.44). Catalysed by alanine-glyoxylate transaminase / serine-glyoxylate transaminase / serine-pyruvate transaminase: AGXT.
6. Glycine => L-Serine. 5,10-Methylenetetrahydrofolate + Glycine + H2O <=> Tetrahydrofolate + L-Serine (R00945, EC 2.1.2.1). Catalysed by glycine hydroxymethyltransferase: SHMT1 (116495300), SHMT2 (116499927).
7. L-Serine + Glyoxylate <=> Hydroxypyruvate + Glycine (R00588, EC 2.6.1.45). Catalysed by alanine-glyoxylate transaminase / serine-glyoxylate transaminase / serine-pyruvate transaminase: AGXT.
8. Hydroxypyruvate => D-Glycerate. D-Glycerate + NAD+ <=> Hydroxypyruvate + NADH + H+ (R01388, EC 1.1.1.81). Catalysed by glyoxylate/hydroxypyruvate reductase: GRHPR (116501204). Alternatively: D-Glycerate + NADP+ <=> Hydroxypyruvate + NADPH + H+ (R01392, EC 1.1.1.79, 1.1.1.81). Catalysed by glyoxylate/hydroxypyruvate reductase: GRHPR.
9. D-Glycerate => 3-Phospho-D-glycerate. Reaction R01514. No gene is listed for this step.
10. From the product of step 7: Glycine => Ammonia. Glycine + Tetrahydrofolate + NAD+ <=> 5,10-Methylenetetrahydrofolate + Ammonia + CO2 + NADH + H+ (R01221, EC 1.4.1.27). Catalysed by glycine cleavage system P protein (glycine dehydrogenase): GLDC (116500869); dihydrolipoyl dehydrogenase: DLD (116488666); glycine cleavage system T protein (aminomethyltransferase): AMT (116493091); glycine cleavage system H protein: GCSH (116494016).

## Glyoxylate cycle (module M00012, partly present)
1. Acetyl-CoA + Oxaloacetate <=> Citrate. Citrate + CoA <=> Acetyl-CoA + H2O + Oxaloacetate (R00351, EC 2.3.3.1). Catalysed by citrate synthase: CS (116499982).
2. Citrate <=> cis-Aconitate. Citrate <=> cis-Aconitate + H2O (R01325, EC 4.2.1.3). Catalysed by aconitate hydratase: ACO2 (116490534), ACO1 (116500399).
3. cis-Aconitate <=> Isocitrate. Isocitrate <=> cis-Aconitate + H2O (R01900, EC 4.2.1.3). Catalysed by aconitate hydratase: ACO2, ACO1.
4. Isocitrate => Glyoxylate. Reaction R00479. No gene is listed for this step.
5. Acetyl-CoA + Glyoxylate => (S)-Malate. Reaction R00472 or R00473 then R10612. No gene is listed for this step.
6. (S)-Malate <=> Oxaloacetate. (S)-Malate + NAD+ <=> Oxaloacetate + NADH + H+ (R00342, EC 1.1.1.37). Catalysed by malate dehydrogenase: MDH1 (116487929); malate dehydrogenase: MDH2 (116497339).

## Further reactions
* Acetyl-CoA => Acetoacetyl-CoA. 2 Acetyl-CoA <=> CoA + Acetoacetyl-CoA (R00238, EC 2.3.1.9). Catalysed by acetyl-CoA C-acetyltransferase: ACAT2 (116487275), ACAT1 (116490691).
* (2S)-Ethylmalonyl-CoA <=> (2R)-Ethylmalonyl-CoA (R09979, EC 5.1.99.1). Catalysed by methylmalonyl-CoA/ethylmalonyl-CoA epimerase: MCEE.
* Glycolate <=> Glyoxylate. Glycolate + NADP+ <=> Glyoxylate + NADPH + H+ (R00465, EC 1.1.1.79). Catalysed by glyoxylate/hydroxypyruvate reductase: GRHPR.
* L-Glutamate => L-Glutamine. ATP + L-Glutamate + Ammonia <=> ADP + Orthophosphate + L-Glutamine (R00253, EC 6.3.1.2). Catalysed by glutamine synthetase: GLUL (116492108), 116496921.
* Hydroxypyruvate <=> 2-Hydroxy-3-oxopropanoate (R01394, EC 5.3.1.22). Catalysed by hydroxypyruvate isomerase: HYI (116492030).
* D-Glycerate => 2-Phospho-D-glycerate. D-Glycerate + ATP <=> 2-Phospho-D-glycerate + ADP (R08572, EC 2.7.1.165). Catalysed by glycerate 2-kinase: GLYCTK (116493243).
* Acetate => Acetyl-CoA. ATP + Acetate + CoA <=> AMP + Diphosphate + Acetyl-CoA (R00235, EC 6.2.1.1). Catalysed by acetyl-CoA synthetase: ACSS1 (116487109), ACSS2 (116495899).
* 4-Hydroxy-2-oxoglutarate <=> Pyruvate + Glyoxylate (R00470, EC 4.1.3.16). Catalysed by 4-hydroxy-2-oxoglutarate aldolase: HOGA1 (116491080).
* N-Formylderivatives => Formate. L-Formylkynurenine + H2O <=> Formate + L-Kynurenine (R01959, EC 3.5.1.9). Catalysed by arylformamidase: AFMID (116496706).

## Modules complete in this genome
* Propanoyl-CoA metabolism, propanoyl-CoA => succinyl-CoA (M00741)
* Glycine cleavage system (M00621)
